MapMan bin: Carbohydrate metabolism
Species: Zea mays
Database: MapMan bin assignment (MapMan store resource 537)
Identifier: 3
Child terms with annotated genes: Carbohydrate metabolism > sucrose metabolism (75); Carbohydrate metabolism > gluconeogenesis (9); Carbohydrate metabolism > fermentation (10); Carbohydrate metabolism > plastidial glycolysis (18); Carbohydrate metabolism > nucleotide sugar biosynthesis (79); Carbohydrate metabolism > starch metabolism (65); Carbohydrate metabolism > trehalose metabolism (14); Carbohydrate metabolism > oligosaccharide metabolism (15); Carbohydrate metabolism > sorbitol metabolism (2); Carbohydrate metabolism > mannose metabolism (11); Carbohydrate metabolism > galactose metabolism (1); Carbohydrate metabolism > ribose metabolism (1); Carbohydrate metabolism > oxidative pentose phosphate pathway (20)

Carbohydrate metabolism > sucrose metabolism (75):
- LOC103651223 (hexokinase-6)
- LOC100192075 (hexokinase1)
- LOC100194114 (uncharacterized LOC100194114)
- LOC103631243 (phosphoglucomutase, cytoplasmic 2-like)
- LOC103636300 (hexokinase-3)
- LOC542661 (sucrose-phosphatase)
- LOC542358 (phosphoglucomutase 2)
- LOC100383467 (Alkaline/neutral invertase A mitochondrial)
- LOC100273700 (uncharacterized LOC100273700)
- LOC103650768 (hexokinase-3)
- LOC100382295 (uncharacterized LOC100382295)
- LOC103650144 (neutral/alkaline invertase 1, mitochondrial)
- LOC100281530 (neutral/alkaline invertase)
- LOC103626555 (alkaline/neutral invertase CINV2-like)
- LOC100502178 (uncharacterized LOC100502178)
- LOC541678 (invertase cell wall 3)
- IVR1 (Beta-fructofuranosidase 1)
- LOC100280823 (triosephosphate isomerase, cytosolic)
- LOC103650849 (sucrose-phosphate synthase-like)
- LOC542510 (hexokinase3)
- LOC100272522 (uncharacterized LOC100272522)
- LOC100279587 (hexokinase6)
- LOC542247 (sucrose synthase 1)
- LOC100170246 (hexokinase 2)
- LOC100283735 (hexokinase-1)
- LOC542473 (Triose phosphate/phosphate translocator TPT chloroplastic)
- LOC100382511 (Alkaline/neutral invertase CINV2)
- Zm00001d049075
- LOC542261 (aldolase 1)
- LOC100274515 (uncharacterized LOC100274515)
- LOC542091 (sucrose synthase 2)
- LOC103652281 (lysine-specific demethylase JMJ25)
- LOC100191463 (UTP--glucose-1-phosphate uridylyltransferase 1)
- LOC100272481 (triosephosphate isomerase, cytosolic)
- LOC100272913 (fructose-bisphosphate aldolase cytoplasmic isozyme)
- LOC103626734 (probable sucrose-phosphate synthase 2)
- LOC103631244 (phosphoglucomutase, cytoplasmic 2-like)
- LOC100280251 (sucrose transporter 2)
- LOC542721 (phosphoglucomutase 1)
- Zm00001d053737
- LOC100384028 (uncharacterized LOC100384028)
- LOC100285169 (uncharacterized LOC100285169)
- LOC103628949 (pectinesterase inhibitor 28)
- LOC103650834 (pectinesterase inhibitor 28)
- LOC100191846 (uncharacterized LOC100191846)
- LOC109943123 (beta-fructofuranosidase 1-like)
- LOC541911 (fructose-6-phosphate-2-kinase/fructose-2,6-bisphosphatase)
- LOC542107 (fructokinase 1)
- LOC100384650 (uncharacterized LOC100384650)
- LOC103634623 (sucrose synthase 4)
- LOC100286362 (uncharacterized LOC100286362)
- Zm00001d035797
- LOC100280270 (Alkaline/neutral invertase CINV2)
- LOC100193286 (uncharacterized LOC100193286)
- LOC542365 (sucrose synthase)
- LOC103654087 (sucrose synthase 6)
- LOC542711 (sucrose phosphate synthase 1)
- LOC103645801 (beta-fructofuranosidase, insoluble isoenzyme 6)
- LOC542314 (cell wall invertase 1)
- LOC100275248 (uncharacterized LOC100275248)
- LOC103632251 (lysine-specific demethylase JMJ25)
- LOC542313 (phosphohexose isomerase 1)
- LOC100501516 (probable sucrose-phosphate synthase 5)
- LOC542590 (miniature seed 1)
- LOC100274465 (alkaline/neutral invertase)
- Zm00001d035346
- LOC100501361 (Triose phosphate/phosphate translocator, chloroplastic)
- LOC103628948 (pectinesterase inhibitor 28)
- LOC541868 (sucrose-phosphatase 1)
- LOC542108 (fructokinase 2)
- LOC100285932 (hexokinase-1)
- Zm00001d010801
- Zm00001d035038
- LOC103634503 (6-phosphofructo-2-kinase/fructose-2,6-bisphosphatase)
- LOC542324 (invertase 2)

Carbohydrate metabolism > gluconeogenesis (9):
- LOC732785 (PDK regulatory protein1)
- LOC541622 (phosphoenolpyruvate carboxykinase)
- LOC542759 (pyruvate, orthophosphate dikinase 1)
- LOC100273700 (uncharacterized LOC100273700)
- LOC109939179 (phosphoenolpyruvate carboxykinase (ATP))
- LOC100279748 (phosphoenolpyruvate carboxykinase homolog 2)
- Zm00001d008314
- LOC100279565 (Pyruvate phosphate dikinase regulatory protein 2)
- LOC103635678 (pyruvate, phosphate dikinase 2-like)

Carbohydrate metabolism > fermentation (10):
- LOC732806 (restorer of fertility 2)
- LOC103634444 (pyruvate decarboxylase 3)
- LOC542567 (aldehyde dehydrogenase 2)
- LOC542376 (pyruvate decarboxylase 1)
- LOC542651 (pyruvate decarboxylase)
- LOC100193279 (Lactate/malate dehydrogenase family protein)
- LOC100282503 (lactate dehydrogenase1)
- LOC541919 (pyruvate decarboxylase 3)
- LOC542364 (alcohol dehydrogenase 2)
- LOC542363 (alcohol dehydrogenase 1)

Carbohydrate metabolism > plastidial glycolysis (18):
- LOC100281237 (phosphoglycerate kinase)
- LOC100283280 (enolase)
- LOC100191900 (glyceraldehyde-3-phosphate dehydrogenase, cytosolic)
- LOC100272999 (Pyruvate kinase)
- LOC100191222 (Triosephosphate isomerase)
- LOC103644177 (pyruvate kinase isozyme A, chloroplastic)
- LOC100193244 (uncharacterized LOC100193244)
- LOC100273990 (uncharacterized LOC100273990)
- LOC100286050 (fructose-bisphosphate aldolase)
- LOC100193000 (uncharacterized LOC100193000)
- LOC100282981 (Glyceraldehyde-3-phosphate dehydrogenase, cytosolic)
- LOC100191671 (uncharacterized LOC100191671)
- LOC606466 (Pyruvate kinase)
- LOC100272951 (uncharacterized LOC100272951)
- LOC100272845 (uncharacterized LOC100272845)
- LOC100279231 (ATP-dependent 6-phosphofructokinase 5 chloroplastic)
- LOC100273196 (uncharacterized LOC100273196)
- LOC100280694 (pyrophosphate--fructose 6-phosphate 1-phosphotransferase)

Carbohydrate metabolism > nucleotide sugar biosynthesis (79):
- LOC100191571 (Mannose-1-phosphate guanylyltransferase 1)
- LOC100191862 (dTDP-glucose dehydratase homolog csu219)
- LOC100192721 (Mannose-1-phosphate guanylyltransferase 1)
- LOC100193447 (uncharacterized LOC100193447)
- LOC100193772 (Bifunctional UDP-glucose 4-epimerase and UDP-xylose 4-epimerase 1)
- LOC100216586 (uncharacterized LOC100216586)
- LOC100272553 (UDP-glucuronic acid decarboxylase 4)
- LOC100272872 (uncharacterized LOC100272872)
- LOC100273421 (uncharacterized LOC100273421)
- LOC100273781 (uncharacterized LOC100273781)
- LOC100274298 (UDP-arabinopyranose mutase 3)
- LOC100274383 (Mannose-1-phosphate guanylyltransferase 1)
- LOC100274471 (uncharacterized LOC100274471)
- LOC100274751 (UDP-glucuronate 4-epimerase 1)
- LOC100279339 (uncharacterized LOC100279339)
- LOC100279549 (UDP-glucose 6-dehydrogenase)
- LOC100279878 (UDP-N-acetylglucosamine diphosphorylase 2)
- LOC100280696 (uncharacterized LOC100280696)
- LOC100280936 (protein capI)
- LOC100282551 (UDP-N-acetylglucosamine diphosphorylase)
- LOC100282614 (uncharacterized LOC100282614)
- LOC100282677 (GDP-mannose 4,6 dehydratase 2)
- LOC100282841 (bifunctional polymyxin resistance arnA protein)
- LOC100282847 (UDP-glucose 6-dehydrogenase)
- LOC100282909 (nudix type motif 22)
- LOC100283428 (glucosamine 6-phosphate N-acetyltransferase)
- LOC100283486 (ATPase)
- LOC100283489 (uncharacterized LOC100283489)
- LOC100283867 (GDP-L-fucose synthase 1)
- LOC100284107 (uncharacterized LOC100284107)
- LOC100284577 (NAD-dependent epimerase/dehydratase family protein)
- LOC100284854 (UDP-glucuronic acid decarboxylase 1)
- LOC100285088 (RHM1)
- LOC100285211 (alpha-1,4-glucan-protein synthase)
- LOC100285497 (UDP-glucose 6-dehydrogenase)
- LOC100285773 (ATPase)
- LOC100285949 (uncharacterized LOC100285949)
- LOC100286359 (uncharacterized LOC100286359)
- LOC100303816 (UDP-glucose 4-epimerase 4)
- LOC100304323 (NAD(P)-binding Rossmann-fold superfamily protein)
- LOC100381824 (uncharacterized LOC100381824)
- LOC100382378 (UDP-sugar pyrophosphorylase)
- LOC100383103 (uncharacterized LOC100383103)
- LOC100383292 (uncharacterized LOC100383292)
- LOC100383496 (uncharacterized LOC100383496)
- LOC103626414 (L-arabinokinase)
- LOC103629864 (UDP-glucuronate 4-epimerase 1)
- LOC103630226 (UDP-glucuronic acid decarboxylase 2)
- LOC103631551 (UDP-glucuronic acid decarboxylase 5)
- LOC103633441 (UDP-N-acetylglucosamine diphosphorylase 1-like)
- LOC103633593 (UDP-glucuronate 4-epimerase 3)
- LOC103634175 (UDP-glucuronic acid decarboxylase 5)
- LOC103636518 (UDP-glucuronic acid decarboxylase 1-like)
- LOC103637572 (probable UDP-arabinopyranose mutase 1)
- LOC103637966 (UDP-glucuronate 4-epimerase 1)
- LOC103638108 (GDP-mannose 4,6 dehydratase 1)
- LOC103639352 (UDP-glucuronate 4-epimerase 2)
- LOC103642738 (UDP-glucuronate 4-epimerase 6)
- LOC103644041 (N-acetyl-D-glucosamine kinase pseudogene)
- LOC103646577 (uncharacterized LOC103646577)
- LOC103647830 (UDP-arabinopyranose mutase 3)
- LOC103649574 (phosphoacetylglucosamine mutase)
- LOC103651012 (probable mannose-1-phosphate guanylyltransferase 3)
- LOC103651964 (UDP-arabinopyranose mutase 3)
- LOC103654924 (L-arabinokinase)
- LOC109939900 (UDP-arabinopyranose mutase 3)
- LOC109942298 (UDP-glucuronic acid decarboxylase 5)
- LOC542127 (UDP-glucose-4-epimerase)
- LOC542159 (bifunctional polymyxin resistance arnA protein)
- LOC542592 (golgi associated protein se-wap41)
- sm1 (UDP-rhamnose synthase)
- Zm00001d009984
- Zm00001d017794
- Zm00001d026399
- Zm00001d028654
- Zm00001d030046
- Zm00001d034293
- Zm00001d037310
- Zm00001d038116

Carbohydrate metabolism > starch metabolism (65):
- GLG1 (ADP glucose pyrophosphorylase small subunit leaf 1)
- LOC100101526 (starch synthase IIb-2 precursor)
- LOC100101527 (starch synthase IIIb-1 precursor)
- LOC100101528 (starch synthase IIIb-2 precursor)
- LOC100101531 (plastid ADP-glucose pyrophosphorylase large subunit)
- LOC100125638 (granule bound starch synthase IIa precursor)
- LOC100125657 (glucose-1-phosphate adenylyltransferase large subunit 3 precursor-like)
- LOC100136828 (starch synthase IIc precursor)
- LOC100136878 (starch branching enzyme III)
- LOC100170236 (starch synthase IV)
- LOC100170248 (hexose transporter)
- LOC100194185 (uncharacterized LOC100194185)
- LOC100194285 (uncharacterized LOC100194285)
- LOC100216768 (uncharacterized LOC100216768)
- LOC100273029 (Alpha-amylase 1)
- LOC100273593 (uncharacterized LOC100273593)
- LOC100274067 (uncharacterized LOC100274067)
- LOC100278364 (uncharacterized LOC100278364)
- LOC100281141 (beta-amylase)
- LOC100281592 (glucose-6-phosphate isomerase)
- LOC100281767 (uncharacterized LOC100281767)
- LOC100283084 (maltose excess protein 1-like)
- LOC100283908 (alpha-amylase)
- LOC100285259 (uncharacterized LOC100285259)
- LOC100381411 (Alpha-glucan water dikinase 1 chloroplastic)
- LOC100381522 (uncharacterized LOC100381522)
- LOC100382206 (beta-amylase)
- LOC100382805 (Glucose-6-phosphate isomerase 1 chloroplastic)
- LOC100383492 (putative alpha-amylase family protein)
- LOC100502394 (Beta-amylase 3 chloroplastic)
- LOC103625980 (protein FLOURY ENDOSPERM 6, chloroplastic)
- LOC103630123 (MAR-binding filament-like protein 1)
- LOC103631180 (1,4-alpha-glucan-branching enzyme pseudogene)
- LOC103637673 (beta-amylase 3, chloroplastic)
- LOC103639546 (uncharacterized LOC103639546)
- LOC103643331 (phosphoglucan phosphatase LSF1, chloroplastic)
- LOC103643820 (5'-AMP-activated protein kinase-related)
- LOC103644404 (translation initiation factor IF-2)
- LOC103651265 (alpha-amylase 3, chloroplastic)
- LOC103651489 (phosphoglucomutase, chloroplastic)
- LOC103651743 (MAR-binding filament-like protein 1)
- LOC103654538 (uncharacterized LOC103654538)
- LOC103654861 (intracellular protein transport protein USO1)
- LOC541656 (starch synthase homolog 1)
- LOC541657 (dull endosperm 1)
- LOC541669 (starch synthase I)
- LOC541711 (pullulanase-type starch debranching enzyme 1)
- LOC541809 (glucose translocator 1)
- LOC541854 (waxy 1)
- LOC541902 (Glucose-1-phosphate adenylyltransferase)
- LOC542072 (ADP-glucose pyrophosphorylase small subunit)
- LOC542095 (isoamylase-type starch debranching enzyme ISO3)
- LOC542238 (amylose extender 1)
- LOC542315 (starch branching enzyme 1)
- LOC542318 (sugary 1)
- LOC542342 (starch branching enzyme 3)
- LOC542472 (beta amylase 5)
- LOC542481 (soluble starch synthase 2-3, chloroplastic/amyloplastic)
- LOC542522 (alpha-amylase)
- LOC542679 (isoamylase-type starch debranching enzyme ISO2)
- LOC732726 (uncharacterized LOC732726)
- pho1 (starch phosphorylase1)
- Zm00001d004907
- Zm00001d020350
- Zm00001d027532

Carbohydrate metabolism > trehalose metabolism (14):
LOC677667, LOC103627752, LOC103647869, LOC100381759, LOC103647672, LOC100285860, LOC100275460, LOC732774, LOC100381600, LOC100273093, LOC100170239, LOC107546758, LOC103632655, LOC100280412

Carbohydrate metabolism > oligosaccharide metabolism (15):
- LOC100280970 (uncharacterized LOC100280970)
- Zm00001d041861
- LOC103644222 (probable galactinol--sucrose galactosyltransferase 2)
- LOC606464 (alkaline alpha galactosidase 2)
- LOC606431 (alkaline alpha galactosidase 3)
- LOC100281190 (uncharacterized LOC100281190)
- LOC606405 (galactinol synthase 2)
- Zm00001d028502
- LOC103648849 (alpha-galactosidase 3)
- LOC100191764 (Alpha-galactosidase 3)
- LOC100191564 (uncharacterized LOC100191564)
- LOC606463 (alkaline alpha galactosidase 1)
- Zm00001d032605
- LOC606403 (galactinol synthase 1)
- LOC103634440 (galactinol synthase 2)

Carbohydrate metabolism > sorbitol metabolism (2):
- LOC100282728 (NADP-dependent D-sorbitol-6-phosphate dehydrogenase)
- LOC100283066 (sorbitol dehydrogenase homolog 1)

Carbohydrate metabolism > mannose metabolism (11):
LOC100191686, LOC100272536, LOC100272600, LOC100281365, LOC100282116, LOC100282728, LOC100383547, LOC100501636, LOC103632291, Zm00001d008525, Zm00001d015013

Carbohydrate metabolism > galactose metabolism (1):
- LOC100284953 (uncharacterized LOC100284953)

Carbohydrate metabolism > ribose metabolism (1):
LOC100283183

Carbohydrate metabolism > oxidative pentose phosphate pathway (20):
LOC100279290, LOC100279513, LOC100282975, LOC100283478, LOC100284080, LOC100284307, LOC100284317, LOC100284771, LOC100285062, LOC100285593, LOC100285676, LOC100285843, LOC100304292, LOC100383421, LOC100383765, LOC100856973, LOC103646666, LOC541699, LOC541700, Zm00001d015288
